Bifidobacterium breve 689b: enzymatic reactions outside pathways, EC 1.97

Source: Bifidobacterium_breve_689b_PGDB

Reactions:
- S-adenosyl-L-methionine + a [formate C acetyltransferase]-glycine + a reduced flavodoxin => a [formate C acetyltransferase]-glycin -2-yl radical + 5'-deoxyadenosine + L-methionine + a flavodoxin semiquinone + H+ (EC 1.97.1.4; TDCEACT-RXN)
   enzyme: Pyruvate formate-lyase 1-activating enzyme, encoded by pflA (KFKCNJGC_00836)
- S-adenosyl-L-methionine + an inactive ribonucleoside triphosphate reductase + a reduced flavodoxin => an active ribonucleoside triphosphate reductase + 5'-deoxyadenosine + L-methionine + a flavodoxin semiquinone + H+ (EC 1.97.1; RNTRACTIV-RXN)
   enzyme: Anaerobic ribonucleoside-triphosphate reductase-activating protein, encoded by nrdG (KFKCNJGC_01499)
